RNA processing > organelle machineries > RNA modification
Arabidopsis thaliana, MapMan bin assignment (Mercator4 X4, Ensembl Plants 39)

Identifier: 16.10.4
Parent bin: RNA processing > organelle machineries
Child terms with annotated genes: RNA processing > organelle machineries > RNA modification > tRNA adenine deamination (1)

RNA processing > organelle machineries > RNA modification > tRNA adenine deamination (1):
- TADA (tRNA arginine adenosine deaminase)
